Organism: Schrenkiella parvula
Source: MapMan bin assignment (PLAZA 5.0)

Genes assigned to this bin (6):
Sp1g07460, Sp2g05150, Sp2g11980, Sp4g27200, Sp5g02630, Sp6g00230

MapMan bin: Cytoskeleton organisation > endoplasmic reticulum-cytoskeleton-plasma membrane interface > contact site protein (VAP27)
Identifier: 20.7.1
Parent bin: Cytoskeleton organisation > endoplasmic reticulum-cytoskeleton-plasma membrane interface
